One subsystem of EMBL GEMs Pseudooceanicola marinus CECT 7751, a genome-scale metabolic model of Pseudooceanicola marinus CECT 7751: 3 reactions and 4 genes.
The model file names no subsystems; reactions are grouped by the subsystem or pathway that their identifiers have in BiGG, VMH, KEGG or MetaCyc, so a group may be only a fragment of its pathway.

reaction | equation | compartment | EC | gene rule | PMID
HPA permease | H+ [periplasm] + 3 Hydroxyphenylacetic acid [periplasm] → H+ [cytosol] + 3 Hydroxyphenylacetic acid [cytosol] | several | - | WP_085887156.1 | -
HPA monooxygenase | H+ + NADH + O2 + 3 Hydroxyphenylacetic acid → H2O + NAD+ + 3-4-Dihydroxyphenylacetate | cytosol | 1.14.14.9 | WP_085887115.1 and WP_085887118.1 | -
Phenylacetic acid transport via outer membrane porin | Phenylacetic acid [extracellular space] ⇌ Phenylacetic acid [periplasm] | several | - | WP_085888675.1 | -

Genes: WP_085887156.1, WP_085887115.1, WP_085887118.1, WP_085888675.1

Subsystem: Aromatic Acid Breakdown